UMP biosynthesis via de novo pathway in Papio anubis

Class: Pyrimidine metabolism. Proteins placed by automatic annotation (unreviewed entries).

Sub-pathway: (S)-dihydroorotate from bicarbonate
Step 2 of 3: aspartate carbamoyltransferase (EC 2.1.3.2); carbamoyl-phosphate synthase (glutamine-hydrolyzing) (EC 6.3.5.5); dihydroorotase (EC 3.5.2.3); carbamoyl-phosphate synthase (ammonia) (EC 6.3.4.16); glutaminase (EC 3.5.1.2). Genes: ENSPANG00000015738.3 (A0A096MNE6)
  carbamoyl phosphate + L-aspartate = N-carbamoyl-L-aspartate + phosphate + H(+) [RHEA:20013]
  hydrogencarbonate + L-glutamine + 2 ATP + H2O = carbamoyl phosphate + L-glutamate + 2 ADP + phosphate + 2 H(+) [RHEA:18633]
  (S)-dihydroorotate + H2O = N-carbamoyl-L-aspartate + H(+) [RHEA:24296]
  hydrogencarbonate + NH4(+) + 2 ATP = carbamoyl phosphate + 2 ADP + phosphate + 2 H(+) [RHEA:18029]
  L-glutamine + H2O = L-glutamate + NH4(+) [RHEA:15889]

Sub-pathway: orotate from (S)-dihydroorotate (quinone route)
Step 1 of 1: dihydroorotate dehydrogenase (quinone) (EC 1.3.5.2). Genes: ENSPANG00000009861.3 (A0A096MNF2)
  (S)-dihydroorotate + a quinone = orotate + a quinol [RHEA:30187]

Sub-pathway: UMP from orotate
Step 2 of 2: orotidine-5'-phosphate decarboxylase (EC 4.1.1.23); orotate phosphoribosyltransferase (EC 2.4.2.10). Genes: ENSPANG00000019863.3 (A0A096N8T5)
  orotidine 5'-phosphate + H(+) = UMP + CO2 [RHEA:11596]
  orotidine 5'-phosphate + diphosphate = orotate + 5-phospho-alpha-D-ribose 1-diphosphate [RHEA:10380]
